(R)-pantothenate biosynthesis in Candidatus Termititenax persephonae

Class: Cofactor biosynthesis. Proteins placed by automatic annotation (unreviewed entries).

Sub-pathway: (R)-pantoate from 3-methyl-2-oxobutanoate
Step 1 of 2: 3-methyl-2-oxobutanoate hydroxymethyltransferase (EC 2.1.2.11). Genes: panB (NO2_0837, A0A388TH77)
  (6R)-5,10-methylene-5,6,7,8-tetrahydrofolate + 3-methyl-2-oxobutanoate + H2O = 2-dehydropantoate + (6S)-5,6,7,8-tetrahydrofolate [RHEA:11824]

Sub-pathway: (R)-pantothenate from (R)-pantoate and beta-alanine
Step 1 of 1: pantoate--beta-alanine ligase (AMP-forming) (EC 6.3.2.1). Genes: panC (NO2_1119, A0A388THH6)
  (R)-pantoate + beta-alanine + ATP = (R)-pantothenate + AMP + diphosphate + H(+) [RHEA:10912]
